Pathway: Nitrogen metabolism - Halobacillus naozhouensis
KEGG pathway hnz00910
Organism: Halobacillus naozhouensis (Prokaryotes > Bacteria > Bacilli > Halobacillus)
Genes are placed on KEGG's reference pathway by orthology. The organism may not use every step.
Class: Metabolism > Energy metabolism

## Reactions
Ammonia => L-Glutamine. ATP + L-Glutamate + Ammonia <=> ADP + Orthophosphate + L-Glutamine (R00253, EC 6.3.1.2). Catalysed by glutamine synthetase: glnA (P9989_05240), glnA (P9989_11070).
L-Glutamine => L-Glutamate. 2 L-Glutamate + 2 Oxidized ferredoxin <=> L-Glutamine + 2-Oxoglutarate + 2 Reduced ferredoxin + 2 H+ (R00021, EC 1.4.7.1). Catalysed by glutamate synthase (ferredoxin): gltB (P9989_20685).
L-Glutamate <=> Ammonia. L-Glutamate + NAD+ + H2O <=> 2-Oxoglutarate + Ammonia + NADH + H+ (R00243, EC 1.4.1.2). Catalysed by glutamate dehydrogenase: P9989_11970, P9989_12295.
L-Glutamate <=> Ammonia. L-Glutamate + NADP+ + H2O <=> 2-Oxoglutarate + Ammonia + NADPH + H+ (R00248, EC 1.4.1.13, 1.4.1.4). Catalysed by glutamate dehydrogenase (NADP+): P9989_04960, gdhA (P9989_02800); glutamate synthase (NADPH) small chain: P9989_20680.
L-Glutamine => L-Glutamate. 2 L-Glutamate + NADP+ <=> L-Glutamine + 2-Oxoglutarate + NADPH + H+ (R00114, EC 1.4.1.13). Catalysed by glutamate synthase (NADPH) small chain: P9989_20680.
CO2 => HCO3-. HCO3- + H+ <=> CO2 + H2O (R10092, EC 4.2.1.1). Catalysed by carbonic anhydrase: P9989_03955.
2-Nitropropane => Nitrite. Ethylnitronate + Oxygen + Reduced FMN <=> Acetaldehyde + Nitrite + FMN + H2O (R00025, EC 1.13.12.16). Catalysed by nitronate monooxygenase: P9989_10085, P9989_15480.
